MapMan bin: Vesicle trafficking > post-Golgi trafficking > vesicle tethering > HOPS/CORVET tethering complexes > component VPS16/VCL1
Species: Oropetium thomaeum
Database: MapMan bin assignment (PLAZA 5.0)
Identifier: 22.3.4.9.2
Parent bin: Vesicle trafficking > post-Golgi trafficking > vesicle tethering > HOPS/CORVET tethering complexes

Genes assigned to this bin (1):
- Ot_Chr3_g11670
